One subsystem of EMBL GEMs Helicobacter typhlonius, a genome-scale metabolic model of Helicobacter typhlonius: 5 reactions and 4 genes.
The model file names no subsystems; reactions are grouped by the subsystem or pathway that their identifiers have in BiGG, VMH, KEGG or MetaCyc, so a group may be only a fragment of its pathway.

reaction | equation | compartment | EC | gene rule | PMID
Ribose-5-phosphate isomerase | Alpha-D-Ribose 5-phosphate <=> D-Ribulose 5-phosphate | cytosol | 5.3.1.6 | rpiB [WP_081951479_1] | -
Ribulose 5-phosphate 3-epimerase | D-Ribulose 5-phosphate <=> D-Xylulose 5-phosphate | cytosol | 5.1.3.1 | rpe [WP_034326801_1] | -
Transketolase | Alpha-D-Ribose 5-phosphate + D-Xylulose 5-phosphate <=> Glyceraldehyde 3-phosphate + Sedoheptulose 7-phosphate | cytosol | 2.2.1.1 | tkt [WP_034325662_1] | -
Transaldolase | Glyceraldehyde 3-phosphate + Sedoheptulose 7-phosphate <=> D-Erythrose 4-phosphate + D-Fructose 6-phosphate | cytosol | 2.2.1.2 | BN2458_RS09435 [WP_034326344_1] | -
Transketolase | D-Erythrose 4-phosphate + D-Xylulose 5-phosphate <=> D-Fructose 6-phosphate + Glyceraldehyde 3-phosphate | cytosol | 2.2.1.1 | tkt [WP_034325662_1] | -

Subsystem: Pentose phosphate pathway